Pathway: Long-term depression - Mirounga leonina (Southern elephant seal)
KEGG pathway mlx04730
Organism: Mirounga leonina (Southern elephant seal) (Eukaryotes > Animals > Mammals > Carnivora)
Projected from a reference pathway through KEGG orthologs, so not all of it need apply to this organism.
Class: Organismal Systems > Nervous system

Cerebellar long-term depression (LTD), thought to be a molecular and cellular basis for cerebellar learning, is a process involving a decrease in the synaptic strength between parallel fiber (PF) and Purkinje cells (PCs) induced by the conjunctive activation of PFs and climbing fiber (CF). Multiple signal transduction pathways have been shown to be involved in this process. Activation of PFs terminating on spines in dendritic branchlets leads to glutamate release and activation of both AMPA and mGluRs. Activation of CFs, which make multiple synaptic contacts on proximal dendrites, also via AMPA receptors, opens voltage-gated calcium channels (VGCCs) and causes a generalized influx of calcium. These cellular signals, generated from two different synaptic origins, trigger a cascade of events culminating in a phosphorylation-dependent, long-term reduction in AMPA receptor sensitivity at the PF-PC synapse. This may take place either through receptor internalization and/or through receptor desensitization.

## Interactions and regulation (reference wiring, genes placed by orthology)
  Key: -> activation, -| inhibition, => induced expression, =| repressed expression, --- binding, -+- dissociation, ..> indirect effect, -/- lost interaction, ... state change.
  NOS1 is linked to GUCY1A2/GUCY1A1/GUCY1B1 and HRAS/KRAS/NRAS via Nitric oxide
  HRAS/KRAS/NRAS -> BRAF/RAF1/ARAF
  BRAF/RAF1/ARAF -> MAP2K1/MAP2K2
  MAP2K1/MAP2K2 -> MAPK3/MAPK1
  MAPK3/MAPK1 -> PLA2G4E group (PLA2G4E, PLA2G4F, PLA2G4D, PLA2G4A, 118003418 [PLA2G4])
  PLA2G4E group is linked to PRKCA/PRKCB/PRKCG via Arachidonate
  PRKCA/PRKCB/PRKCG is linked to CACNA1A via Calcium cation
  CACNA1A is linked to Calcium cation via PRKCA/PRKCB/PRKCG
  GUCY1A2/GUCY1A1/GUCY1B1 is linked to PRKG1/PRKG2 via 3',5'-Cyclic GMP
  PRKG1/PRKG2 -> PPP1R17
  PPP1R17 -| PPP2R1A group (PPP2R1A, PPP2R1B, PPP2CB, PPP2CA)
  PPP2R1A group -| MAP2K1/MAP2K2; MAPK3/MAPK1; PRKCA/PRKCB/PRKCG
  GRID2 is linked to L-Glutamate (relation type not given)
  GRM1 is linked to L-Glutamate (relation type not given)
  GRM1 -> GNA12 group (GNA12, GNAO1, GNAZ, GNAI2, GNAI3, GNAI1, GNA13, 118023087 [GNAS], 118024008 [GNAS], 118024010 [GNAS]); GNAQ/GNA11
  GNAQ/GNA11 -> PLCB2 group (PLCB2, PLCB4, PLCB1, PLCB3)
  PLCB2 group is linked to PRKCA/PRKCB/PRKCG via Diacylglycerol
  PLCB2 group is linked to ITPR1/ITPR2/ITPR3 via D-myo-Inositol 1,4,5-trisphosphate
  GNA12 group -> PLA2G4E group
  GRIA1/GRIA2/GRIA3 is linked to L-Glutamate (relation type not given)
  GRIA1/GRIA2/GRIA3 -> LYN
  LYN -> PRKCA/PRKCB/PRKCG
  RYR1 is linked to Calcium cation and CACNA1A via PRKCA/PRKCB/PRKCG
  CRH -> 118027169 [CRHR1]
  118027169 [CRHR1] -> GNA12 group
  IGF1 -> IGF1R
  IGF1R -> GNA12 group

## Genes
  PRKCG (117997993): protein kinase C gamma type [K19663; EC 2.7.11.13]
  PPP2R1A (117998379): serine/threonine-protein phosphatase 2A 65 kDa regulatory subunit A alpha isoform isoform X1 [K03456]
  IGF1 (117998812): insulin-like growth factor I isoform X1 [K05459]
  PRKCB (117999123): protein kinase C beta type isoform X1 [K19662; EC 2.7.11.13]
  GNA12 (117999301): guanine nucleotide-binding protein subunit alpha-12 [K04346]
  MAPK3 (117999637): mitogen-activated protein kinase 3 isoform X1 [K04371; EC 2.7.11.24]
  MAPK1 (117999826): mitogen-activated protein kinase 1 isoform X1 [K04371; EC 2.7.11.24]
  GNAZ (117999868): guanine nucleotide-binding protein G(z) subunit alpha [K04535]
  NRAS (118000495): GTPase NRas [K07828]
  GRM1 (118001000): metabotropic glutamate receptor 1 isoform X1 [K04603]
  ITPR3 (118001326): inositol 1,4,5-trisphosphate receptor type 3 isoform X1 [K04960]
  PLCB2 (118003092): 1-phosphatidylinositol 4,5-bisphosphate phosphodiesterase beta-2 isoform X1 [K05858; EC 3.1.4.11]
  PLA2G4E (118003270): cytosolic phospholipase A2 epsilon [K16342; EC 3.1.1.4]
  PLA2G4F (118003295): cytosolic phospholipase A2 zeta [K16342; EC 3.1.1.4]
  MAP2K1 (118003336): dual specificity mitogen-activated protein kinase kinase 1 isoform X1 [K04368; EC 2.7.12.2]
  118003418: cytosolic phospholipase A2 [K16342; EC 3.1.1.4]
  PLA2G4D (118003546): cytosolic phospholipase A2 delta [K16342; EC 3.1.1.4]
  MAP2K2 (118004882): dual specificity mitogen-activated protein kinase kinase 2 [K04369; EC 2.7.12.2]
  ITPR1 (118005236): inositol 1,4,5-trisphosphate receptor type 1 isoform X1 [K04958]
  RAF1 (118005431): RAF proto-oncogene serine/threonine-protein kinase isoform X1 [K04366; EC 2.7.11.1]
  GNA11 (118005532): guanine nucleotide-binding protein subunit alpha-11 [K04635]
  GNAI2 (118005775): guanine nucleotide-binding protein G(i) subunit alpha-2 [K04630]
  CACNA1A (118005966): voltage-dependent P/Q-type calcium channel subunit alpha-1A isoform X1 [K04344]
  ARAF (118009801): serine/threonine-protein kinase A-Raf [K08845; EC 2.7.11.1]
  PPP2CB (118009990): serine/threonine-protein phosphatase 2A catalytic subunit beta isoform [K04382; EC 3.1.3.16]
  GRID2 (118010321): glutamate receptor ionotropic, delta-2 [K05207]
  PRKG2 (118010403): cGMP-dependent protein kinase 2 [K19477; EC 2.7.11.12]
  PLCB4 (118011244): 1-phosphatidylinositol 4,5-bisphosphate phosphodiesterase beta-4 isoform X1 [K05858; EC 3.1.4.11]
  PLCB1 (118011247): 1-phosphatidylinositol 4,5-bisphosphate phosphodiesterase beta-1 isoform X1 [K05858; EC 3.1.4.11]
  GRIA3 (118012530): glutamate receptor 3 [K05199]
  PRKG1 (118012977): cGMP-dependent protein kinase 1 isoform X1 [K07376; EC 2.7.11.12]
  GUCY1A2 (118013176): guanylate cyclase soluble subunit alpha-2 isoform X1 [K12318; EC 4.6.1.2]
  PPP2R1B (118013220): serine/threonine-protein phosphatase 2A 65 kDa regulatory subunit A beta isoform isoform X1 [K03456]
  PLA2G4A (118014408): cytosolic phospholipase A2 [K16342; EC 3.1.1.4]
  CRH (118014717): corticoliberin [K05256]
  LYN (118014834): tyrosine-protein kinase Lyn isoform X1 [K05854; EC 2.7.10.2]
  GRIA1 (118015797): glutamate receptor 1 isoform X1 [K05197]
  PLCB3 (118015997): 1-phosphatidylinositol 4,5-bisphosphate phosphodiesterase beta-3 [K05858; EC 3.1.4.11]
  HRAS (118016228): GTPase HRas isoform X1 [K02833]
  PPP2CA (118016640): serine/threonine-protein phosphatase 2A catalytic subunit alpha isoform [K04382; EC 3.1.3.16]
  NOS1 (118018518): nitric oxide synthase, brain [K13240; EC 1.14.13.39]
  GNAI3 (118019030): guanine nucleotide-binding protein G(i) subunit alpha [K04630]
  GNAI1 (118020679): guanine nucleotide-binding protein G(i) subunit alpha-1 [K04630]
  BRAF (118021159): serine/threonine-protein kinase B-raf isoform X1 [K04365; EC 2.7.11.1]
  PPP1R17 (118021365): protein phosphatase 1 regulatory subunit 17 [K08067]
  GUCY1B1 (118022213): guanylate cyclase soluble subunit beta-1 isoform X1 [K12319; EC 4.6.1.2]
  GUCY1A1 (118022214): guanylate cyclase soluble subunit alpha-1 [K12318; EC 4.6.1.2]
  GRIA2 (118022427): glutamate receptor 2 isoform X1 [K05198]
  RYR1 (118022771): ryanodine receptor 1 [K04961]
  IGF1R (118023006): insulin-like growth factor 1 receptor isoform X1 [K05087; EC 2.7.10.1]
  118023087: guanine nucleotide-binding protein G(s) subunit alpha [K04632]
  GNAO1 (118023770): guanine nucleotide-binding protein G(o) subunit alpha isoform X1 [K04534]
  118024008: guanine nucleotide-binding protein G(s) subunit alpha [K04632]
  118024010: guanine nucleotide-binding protein G(s) subunit alpha [K04632]
  GNA13 (118024340): guanine nucleotide-binding protein subunit alpha-13 [K04639]
  PRKCA (118024347): protein kinase C alpha type isoform X1 [K02677; EC 2.7.11.13]
  ITPR2 (118025560): inositol 1,4,5-trisphosphate receptor type 2 isoform X1 [K04959]
  KRAS (118025572): GTPase KRas isoform X1 [K07827]
  GNAQ (118026266): guanine nucleotide-binding protein G(q) subunit alpha [K04634]
  118027169: corticotropin releasing hormone receptor 1 [K04578]

## Compounds on the reference map, across all species
L-Glutamate; Calcium cation; Diacylglycerol; Arachidonate; Nitric oxide; 1,2-Diacyl-sn-glycerol; 3',5'-Cyclic GMP; D-myo-Inositol 1,4,5-trisphosphate; Sodium cation

## Related pathways
  Calcium signaling pathway; Glutamatergic synapse
